Organism: Ananas comosus
Source: MapMan bin assignment (PLAZA 5.0)

Genes assigned to this bin (1):
- LOC109725120 (protein gamma response 1)

MapMan bin: Cell cycle organisation > mitosis and meiosis > meiotic recombination > meiotic double strand break processing > ssDNA endonuclease (COM1/SAE2)
Identifier: 13.3.5.3.3
Parent bin: Cell cycle organisation > mitosis and meiosis > meiotic recombination > meiotic double strand break processing
